S-adenosyl-L-methionine biosynthesis in Flavobacterium johnsoniae

Class: Amino-acid biosynthesis. Proteins placed by automatic annotation (unreviewed entries).

Sub-pathway: S-adenosyl-L-methionine from L-methionine
Step 1 of 1: methionine adenosyltransferase (EC 2.5.1.6). Genes: metK (BKM63_08425, A0A1J7CTA7)
  L-methionine + ATP + H2O = S-adenosyl-L-methionine + phosphate + diphosphate [RHEA:21080]
